D-ribose degradation in Litoreibacter meonggei

Class: Carbohydrate metabolism. Proteins placed by automatic annotation (unreviewed entries).

Sub-pathway: D-ribose 5-phosphate from beta-D-ribopyranose
Step 2 of 2: ribokinase (EC 2.7.1.15). Genes: rbsK (BCF46_1047, A0A497X2Y9)
  D-ribose + ATP = D-ribose 5-phosphate + ADP + H(+) [RHEA:13697]
